One subsystem of EMBL GEMs Okibacterium fritillariae VKM Ac 2059, a genome-scale metabolic model of Okibacterium fritillariae VKM Ac 2059: 8 reactions and 4 genes.
The model file names no subsystems; reactions are grouped by the subsystem or pathway that their identifiers have in BiGG, VMH, KEGG or MetaCyc, so a group may be only a fragment of its pathway.

1. 4 hydroxyphenylacetate 3 monooxygenase FADH2, EC 1.14.14.9
   Flavin adenine dinucleotide reduced + O2 + 4-Hydroxyphenylacetate -> Flavin adenine dinucleotide oxidized + H2O + 3-4-Dihydroxyphenylacetate  (cytosol)
   Genes: WP_079726939.1

2. 3 4 dihydroxyphenylacetate 2 3 dioxygenase, EC 1.13.11.15
   O2 + 3-4-Dihydroxyphenylacetate -> H+ + 2-Hydroxy-5-carboxymethylmuconate-Semialdehyde  (cytosol)

3. 4 carboxy 2 hydroxymuconate 6 semialdehyde dehydrogenase, EC 1.2.1.60
   H2O + Nicotinamide adenine dinucleotide + 2-Hydroxy-5-carboxymethylmuconate-Semialdehyde -> 2 H+ + Nicotinamide adenine dinucleotide - reduced + 5-Carboxymethyl-2-hydroxymuconate  (cytosol)

4. 5 carboxymethyl 2 hydroxymuconate delta isomerase, EC 5.3.3.10
   5-Carboxymethyl-2-hydroxymuconate -> 5-Carboxy-2-oxohept-3-enedioate  (cytosol)

5. 5 carboxy 2 oxohept 3 enedioate decarboxylation
   H+ + 5-Carboxy-2-oxohept-3-enedioate -> CO2 + 2-Hydroxyhepta-2-4-dienedioate  (cytosol)
   Genes: WP_079727295.1 or WP_079728804.1

6. 2hh24dd hydratase
   H2O + 2-Hydroxyhepta-2-4-dienedioate -> 4-Hydroxy-2-ketopimelate  (cytosol)

7. 4h2kpi Lyase, EC 4.1.2.52
   4-Hydroxy-2-ketopimelate -> Pyruvate + Succinic semialdehyde  (cytosol)

8. 4 hydroxyphenylacetate 3 monooxygenase nadh, EC 1.14.14.9
   H+ + Nicotinamide adenine dinucleotide - reduced + O2 + 4-Hydroxyphenylacetate -> H2O + Nicotinamide adenine dinucleotide + 3-4-Dihydroxyphenylacetate  (cytosol)
   Genes: WP_079726468.1 or WP_079726939.1

Subsystem: 4 hydroxyphenylacetate catabolism